Organism: Polymorphum gilvum SL003B-26A1. Proteins placed by automatic annotation (unreviewed entries).

Member: 3-hydroxyacyl-CoA dehydrogenase (EC 1.1.1.35). Genes: SL003B_3161 (F2IX06), fadB (SL003B_3245, F2IY55)
  a (3S)-3-hydroxyacyl-CoA + NAD(+) = a 3-oxoacyl-CoA + NADH + H(+) [RHEA:22432]

Pathway: fatty acid beta-oxidation (lipid metabolism) in Polymorphum gilvum SL003B-26A1.
